Biosynthesis of various antibiotics - Paenibacillus crassostreae
KEGG pathway pcx00998
Organism: Paenibacillus crassostreae (Prokaryotes > Bacteria > Bacilli > Paenibacillus)
Derived from the reference map by orthology, which does not show that the pathway is active here.
Only part of this genome's gene assignments is listed here.
Class: Metabolism > Biosynthesis of other secondary metabolites

[Reactions]
* Anthraniloyl-CoA => 2-Methylquinolin-4-ol. Anthraniloyl-CoA + 2 Malonyl-CoA <=> 2-Methylquinolin-4-ol + 3 CO2 + 3 CoA (R12049, EC 2.3.1.-). Catalysed by acyl carrier protein: LPB68_00640.
